Sodium/Calcium exchangers

Organism: Canis familiaris
Source: Reactome R-CFA-425561; GO: calcium ion transmembrane transport (GO:0070588)

Inferred computationally, by protein orthology, from the curated human pathway; names of forms and residue numbers follow that pathway's proteins.

Evidence (PubMed): 14770312, 17716241, 12734757

Parent pathway: Metal ion SLC transporters

Steps (the source gives no order):

Step 1: SLC8A1,2,3 exchange 3Na+ for Ca2+
Equation: 3 Na+ [extracellular region] + Ca2+ [cytosol] → 3 Na+ [cytosol] + Ca2+ [extracellular region]
Catalysed by: SLC8A1,2,3 [plasma membrane], calcium:sodium antiporter activity
Activated by: SRI [sarcoplasmic reticulum membrane]
Negative regulators: A0A8I3PNY6 [cytosol]
Where:
  SLC8A1,2,3 = any of SLC8A2, SLC8A3
Evidence (PubMed): 20298697, 26421717, 12406570, 8021246, 1374913

Step 2: SLC24A5 exchanges cytosolic 4Na+ for Golgi luminal Ca2+, K+
Equation: K+ [Golgi lumen] + Ca2+ [Golgi lumen] + 4 Na+ [cytosol] → K+ [cytosol] + Ca2+ [cytosol] + 4 Na+ [Golgi lumen]
Catalysed by: SLC24A5 [trans-Golgi network membrane], calcium, potassium:sodium antiporter activity
Evidence (PubMed): 18166528

Step 3: SLC24A1-4 exchange extracellular 4Na+ for cytosolic Ca2+, K+
Equation: 4 Na+ [extracellular region] + K+ [cytosol] + Ca2+ [cytosol] → K+ [extracellular region] + 4 Na+ [cytosol] + Ca2+ [extracellular region]
Catalysed by: SLC24A1-4 [plasma membrane], calcium, potassium:sodium antiporter activity
Where:
  SLC24A1-4 = any of SLC24A2(1-661), SLC24A3, SLC24A4
Evidence (PubMed): 12379639, 16357253, 9856482, 10662833, 11294880

Step 4: K+-independent Li+/Ca2+ exchanger transport
Equation: Ca2+ [cytosol] + 4 Li+ [extracellular region] → 4 Li+ [cytosol] + Ca2+ [extracellular region]
Catalysed by: SLC8B1 [plasma membrane], calcium:monoatomic cation antiporter activity
Where:
  Li+ = lithium(1+)
Evidence (PubMed): 15060069, 14625281

Members (9): A0A8I3PNY6, SLC24A2, SLC24A3, SLC24A4, SLC24A5, SLC8A2, SLC8A3, SLC8B1, SRI